Organism: Oryza sativa Kitaake
Source: MapMan bin assignment (PLAZA 5.0)

Genes assigned to this bin (1):
- OsKitaake03g081600

MapMan bin: Protein homeostasis > ubiquitin-proteasome system > ubiquitin-fold protein conjugation > Cullin-based ubiquitylation complexes > CUL3-BTB E3 ubiquitin ligase complexes > BTB/POZ substrate adaptor activities > substrate adaptor (NCL/NCH)
Identifier: 19.2.2.8.2.2.9
Parent bin: Protein homeostasis > ubiquitin-proteasome system > ubiquitin-fold protein conjugation > Cullin-based ubiquitylation complexes > CUL3-BTB E3 ubiquitin ligase complexes > BTB/POZ substrate adaptor activities
